Organism: Leeuwenhoekiella aequorea. Proteins placed by automatic annotation (unreviewed entries).

Other members. Genes: DSM00_2697 (A0A4Q0P3P5)

Pathway: L-phenylalanine degradation (amino-acid degradation) in Leeuwenhoekiella aequorea.
